A KEGG organism pathway
Organism: Aeromicrobium erythreum (Prokaryotes > Bacteria > Actinomycetota > Aeromicrobium)
Derived from the reference map by orthology, which does not show that the pathway is active here.

## Reaction sequence 1
1. 5-Phospho-alpha-D-ribose 1-diphosphate + L-Glutamine => 5-Phosphoribosylamine. 5-Phosphoribosylamine + Diphosphate + L-Glutamate <=> L-Glutamine + 5-Phospho-alpha-D-ribose 1-diphosphate + H2O (R01072, EC 2.4.2.14). Catalysed by amidophosphoribosyltransferase: AERYTH_02605.
2. 5-Phosphoribosylamine => 5'-Phosphoribosylglycinamide. ATP + 5-Phosphoribosylamine + Glycine <=> ADP + Orthophosphate + 5'-Phosphoribosylglycinamide (R04144, EC 6.3.4.13). Catalysed by phosphoribosylamine---glycine ligase: AERYTH_03700.
3. 5'-Phosphoribosylglycinamide => 5'-Phosphoribosyl-N-formylglycinamide. 10-Formyltetrahydrofolate + 5'-Phosphoribosylglycinamide <=> Tetrahydrofolate + 5'-Phosphoribosyl-N-formylglycinamide (R04325, EC 2.1.2.2). Catalysed by phosphoribosylglycinamide formyltransferase 1: AERYTH_03890.
4. 5'-Phosphoribosyl-N-formylglycinamide => 2-(Formamido)-N1-(5'-phosphoribosyl)acetamidine. ATP + 5'-Phosphoribosyl-N-formylglycinamide + L-Glutamine + H2O <=> ADP + Orthophosphate + 2-(Formamido)-N1-(5'-phosphoribosyl)acetamidine + L-Glutamate (R04463, EC 6.3.5.3). Catalysed by phosphoribosylformylglycinamidine synthase subunit PurS: AERYTH_03735; phosphoribosylformylglycinamidine synthase subunit PurQ / glutaminase: AERYTH_03740; phosphoribosylformylglycinamidine synthase subunit PurL: AERYTH_02580.
5. 2-(Formamido)-N1-(5'-phosphoribosyl)acetamidine => Aminoimidazole ribotide. ATP + 2-(Formamido)-N1-(5'-phosphoribosyl)acetamidine <=> ADP + Orthophosphate + Aminoimidazole ribotide (R04208, EC 6.3.3.1). Catalysed by phosphoribosylformylglycinamidine cyclo-ligase: AERYTH_02610.
6. Aminoimidazole ribotide => 5-Carboxyamino-1-(5-phospho-D-ribosyl)imidazole. ATP + Aminoimidazole ribotide + HCO3- <=> ADP + Orthophosphate + 5-Carboxyamino-1-(5-phospho-D-ribosyl)imidazole (R07404, EC 6.3.4.18). Catalysed by 5-(carboxyamino)imidazole ribonucleotide synthase: AERYTH_04940.
7. 5-Carboxyamino-1-(5-phospho-D-ribosyl)imidazole <=> 1-(5-Phospho-D-ribosyl)-5-amino-4-imidazolecarboxylate (R07405, EC 5.4.99.18). Catalysed by 5-(carboxyamino)imidazole ribonucleotide mutase: AERYTH_04945.
8. 1-(5-Phospho-D-ribosyl)-5-amino-4-imidazolecarboxylate <=> 1-(5'-Phosphoribosyl)-5-amino-4-(N-succinocarboxamide)-imidazole. ATP + 1-(5-Phospho-D-ribosyl)-5-amino-4-imidazolecarboxylate + L-Aspartate <=> ADP + Orthophosphate + 1-(5'-Phosphoribosyl)-5-amino-4-(N-succinocarboxamide)-imidazole (R04591, EC 6.3.2.6). Catalysed by phosphoribosylaminoimidazole-succinocarboxamide synthase: AERYTH_03715.
9. 1-(5'-Phosphoribosyl)-5-amino-4-(N-succinocarboxamide)-imidazole <=> 1-(5'-Phosphoribosyl)-5-amino-4-imidazolecarboxamide. 1-(5'-Phosphoribosyl)-5-amino-4-(N-succinocarboxamide)-imidazole <=> Fumarate + 1-(5'-Phosphoribosyl)-5-amino-4-imidazolecarboxamide (R04559, EC 4.3.2.2). Catalysed by adenylosuccinate lyase: AERYTH_03710.
10. 1-(5'-Phosphoribosyl)-5-amino-4-imidazolecarboxamide => 1-(5'-Phosphoribosyl)-5-formamido-4-imidazolecarboxamide. 10-Formyltetrahydrofolate + 1-(5'-Phosphoribosyl)-5-amino-4-imidazolecarboxamide <=> Tetrahydrofolate + 1-(5'-Phosphoribosyl)-5-formamido-4-imidazolecarboxamide (R04560, EC 2.1.2.3). Catalysed by phosphoribosylaminoimidazolecarboxamide formyltransferase / IMP cyclohydrolase: purH (AERYTH_03895).
11. 1-(5'-Phosphoribosyl)-5-formamido-4-imidazolecarboxamide <=> IMP. IMP + H2O <=> 1-(5'-Phosphoribosyl)-5-formamido-4-imidazolecarboxamide (R01127, EC 3.5.4.10). Catalysed by phosphoribosylaminoimidazolecarboxamide formyltransferase / IMP cyclohydrolase: purH.

## Reaction sequence 2
1. IMP => Xanthosine 5'-phosphate. IMP + NAD+ + H2O <=> Xanthosine 5'-phosphate + NADH + H+ (R01130, EC 1.1.1.205). Catalysed by IMP dehydrogenase: AERYTH_02445, AERYTH_02460.
2. Xanthosine 5'-phosphate => GMP. ATP + Xanthosine 5'-phosphate + Ammonia <=> AMP + Diphosphate + GMP (R01230, EC 6.3.5.2). Catalysed by GMP synthase (glutamine-hydrolysing): guaA (AERYTH_02505). Alternatively: ATP + Xanthosine 5'-phosphate + L-Glutamine + H2O <=> AMP + Diphosphate + GMP + L-Glutamate (R01231, EC 6.3.5.2). Catalysed by GMP synthase (glutamine-hydrolysing): guaA.
3. GMP <=> GDP. ATP + GMP <=> ADP + GDP (R00332, EC 2.7.4.8). Catalysed by guanylate kinase: AERYTH_09620.
4. GDP <=> GTP. ATP + GDP <=> ADP + GTP (R00330, EC 2.7.4.6). Catalysed by nucleoside-diphosphate kinase: AERYTH_12030.

## Reaction sequence 3
1. IMP => N6-(1,2-Dicarboxyethyl)-AMP. GTP + IMP + L-Aspartate <=> GDP + Orthophosphate + N6-(1,2-Dicarboxyethyl)-AMP (R01135, EC 6.3.4.4). Catalysed by adenylosuccinate synthase: AERYTH_03695.
2. N6-(1,2-Dicarboxyethyl)-AMP => AMP. N6-(1,2-Dicarboxyethyl)-AMP <=> Fumarate + AMP (R01083, EC 4.3.2.2). Catalysed by adenylosuccinate lyase: AERYTH_03710.
3. AMP <=> ADP. ATP + AMP <=> 2 ADP (R00127, EC 2.7.4.3). Catalysed by adenylate kinase: AERYTH_13555.
4. ADP <=> ATP. ATP + NDP <=> ADP + Nucleoside triphosphate (R00331, EC 2.7.4.6). Catalysed by nucleoside-diphosphate kinase: AERYTH_12030.

## Reaction sequence 4
1. ADP => dADP. dADP + Thioredoxin disulfide + H2O <=> Thioredoxin + ADP (R02017, EC 1.17.4.1). Catalysed by ribonucleoside-diphosphate reductase alpha chain: AERYTH_07940, AERYTH_14705; ribonucleoside-diphosphate reductase beta chain: AERYTH_14710.
2. dADP <=> dATP. ATP + dADP <=> ADP + dATP (R01137, EC 2.7.4.6). Catalysed by nucleoside-diphosphate kinase: AERYTH_12030.
3. New starting compound: GDP => dGDP. dGDP + Thioredoxin disulfide + H2O <=> GDP + Thioredoxin (R02019, EC 1.17.4.1). Catalysed by ribonucleoside-diphosphate reductase alpha chain: AERYTH_07940, AERYTH_14705; ribonucleoside-diphosphate reductase beta chain: AERYTH_14710.
4. dGDP <=> dGTP. ATP + dGDP <=> ADP + dGTP (R01857, EC 2.7.4.6). Catalysed by nucleoside-diphosphate kinase: AERYTH_12030.
5. New starting compound: CDP => dCDP. dCDP + Thioredoxin disulfide + H2O <=> Thioredoxin + CDP (R02024, EC 1.17.4.1). Catalysed by ribonucleoside-diphosphate reductase alpha chain: AERYTH_07940, AERYTH_14705; ribonucleoside-diphosphate reductase beta chain: AERYTH_14710.
6. dCDP => dCTP. ATP + dCDP <=> ADP + dCTP (R02326, EC 2.7.4.6). Catalysed by nucleoside-diphosphate kinase: AERYTH_12030.
7. New starting compound: UDP => dUDP. dUDP + Thioredoxin disulfide + H2O <=> Thioredoxin + UDP (R02018, EC 1.17.4.1). Catalysed by ribonucleoside-diphosphate reductase alpha chain: AERYTH_07940, AERYTH_14705; ribonucleoside-diphosphate reductase beta chain: AERYTH_14710.
8. dUDP => dUTP. ATP + dUDP <=> ADP + dUTP (R02331, EC 2.7.4.6). Catalysed by nucleoside-diphosphate kinase: AERYTH_12030.

## Reaction sequence 5 (genes listed for only part of it)
1. Xanthine => Urate. Reaction R02103 or R02107. No gene is listed for this step.
2. Urate => 5-Hydroxyisourate. Urate + Oxygen + H2O <=> 5-Hydroxyisourate + Hydrogen peroxide (R02106, EC 1.7.3.3). Catalysed by urate oxidase: AERYTH_00570.
3. 5-Hydroxyisourate => 5-Hydroxy-2-oxo-4-ureido-2,5-dihydro-1H-imidazole-5-carboxylate. 5-Hydroxyisourate + H2O <=> 5-Hydroxy-2-oxo-4-ureido-2,5-dihydro-1H-imidazole-5-carboxylate (R06601, EC 3.5.2.17). Catalysed by 5-hydroxyisourate hydrolase: AERYTH_00565.
4. 5-Hydroxy-2-oxo-4-ureido-2,5-dihydro-1H-imidazole-5-carboxylate => (S)-Allantoin. 5-Hydroxy-2-oxo-4-ureido-2,5-dihydro-1H-imidazole-5-carboxylate <=> (S)-Allantoin + CO2 (R06604, EC 4.1.1.97). Catalysed by 2-oxo-4-hydroxy-4-carboxy-5-ureidoimidazoline decarboxylase: AERYTH_00560.
5. (S)-Allantoin <=> Allantoate. (S)-Allantoin + H2O <=> Allantoate (R02425, EC 3.5.2.5). Catalysed by allantoinase: AERYTH_00575.
6. Allantoate <=> Urea. Reaction R02422. No gene is listed for this step.

## Reaction sequence 6 (genes listed for only part of it)
1. AMP => IMP. Reaction R00181. No gene is listed for this step.
2. IMP => Inosine. IMP + H2O <=> Inosine + Orthophosphate (R01126, EC 3.1.3.5). Catalysed by 5'-nucleotidase: AERYTH_12465.
3. From the substrate of step 1: AMP => Adenosine. AMP + H2O <=> Adenosine + Orthophosphate (R00183, EC 3.1.3.5). Catalysed by 5'-nucleotidase: AERYTH_12465.
4. Adenosine => Inosine. Adenosine + H2O <=> Inosine + Ammonia (R01560, EC 3.5.4.4). Catalysed by adenosine deaminase: AERYTH_03505, AERYTH_04125; purine-nucleoside/S-methyl-5'-thioadenosine phosphorylase / adenosine deaminase: AERYTH_10535.
5. Inosine <=> Hypoxanthine. Inosine + Orthophosphate <=> Hypoxanthine + alpha-D-Ribose 1-phosphate (R01863, EC 2.4.2.1). Catalysed by purine-nucleoside phosphorylase: AERYTH_12595; purine-nucleoside/S-methyl-5'-thioadenosine phosphorylase / adenosine deaminase: AERYTH_10535.
6. Hypoxanthine => Xanthine. Reaction R01768 or R01769. No gene is listed for this step.
7. Xanthine => Urate. Reaction R02103 or R02107. No gene is listed for this step.

## Reaction sequence 7 (genes listed for only part of it)
1. GMP => Guanosine. GMP + H2O <=> Guanosine + Orthophosphate (R01227, EC 3.1.3.5). Catalysed by 5'-nucleotidase: AERYTH_12465.
2. Guanosine <=> Guanine. Guanosine + Orthophosphate <=> Guanine + alpha-D-Ribose 1-phosphate (R02147, EC 2.4.2.1). Catalysed by purine-nucleoside phosphorylase: AERYTH_12595; purine-nucleoside/S-methyl-5'-thioadenosine phosphorylase / adenosine deaminase: AERYTH_10535.
3. Guanine => Xanthine. Guanine + H2O <=> Xanthine + Ammonia (R01676, EC 3.5.4.3). Catalysed by guanine deaminase: AERYTH_00610.
4. Xanthine => Urate. Reaction R02103 or R02107. No gene is listed for this step.

## Further reactions
* D-Ribose 5-phosphate => 5-Phospho-alpha-D-ribose 1-diphosphate. ATP + D-Ribose 5-phosphate <=> AMP + 5-Phospho-alpha-D-ribose 1-diphosphate (R01049, EC 2.7.6.1). Catalysed by ribose-phosphate pyrophosphokinase: AERYTH_04785, AERYTH_05545.
* 1-(5'-Phosphoribosyl)-5-amino-4-imidazolecarboxamide <=> 5-Amino-4-imidazolecarboxyamide. 1-(5'-Phosphoribosyl)-5-amino-4-imidazolecarboxamide + Diphosphate <=> 5-Amino-4-imidazolecarboxyamide + 5-Phospho-alpha-D-ribose 1-diphosphate (R04378, EC 2.4.2.7). Catalysed by adenine phosphoribosyltransferase: AERYTH_09845.
* Hypoxanthine => IMP. IMP + Diphosphate <=> Hypoxanthine + 5-Phospho-alpha-D-ribose 1-diphosphate (R01132, EC 2.4.2.8). Catalysed by hypoxanthine phosphoribosyltransferase: AERYTH_02835.
* Adenine <=> Deoxyadenosine. Deoxyadenosine + Orthophosphate <=> Adenine + 2-Deoxy-D-ribose 1-phosphate (R02557, EC 2.4.2.1). Catalysed by purine-nucleoside phosphorylase: AERYTH_12595.
* dAMP <=> dADP. ATP + dAMP <=> ADP + dADP (R01547, EC 2.7.4.3). Catalysed by adenylate kinase: AERYTH_13555.
* dAMP <=> Deoxyadenosine. dAMP + H2O <=> Deoxyadenosine + Orthophosphate (R02088, EC 3.1.3.5). Catalysed by 5'-nucleotidase: AERYTH_12465.
* Deoxyadenosine => Deoxyinosine. Deoxyadenosine + H2O <=> Deoxyinosine + Ammonia (R02556, EC 3.5.4.4). Catalysed by adenosine deaminase: AERYTH_03505, AERYTH_04125.
* Deoxyinosine <=> Hypoxanthine. Deoxyinosine + Orthophosphate <=> Hypoxanthine + 2-Deoxy-D-ribose 1-phosphate (R02748, EC 2.4.2.1). Catalysed by purine-nucleoside phosphorylase: AERYTH_12595.
* AMP <=> Adenine. AMP + Diphosphate <=> Adenine + 5-Phospho-alpha-D-ribose 1-diphosphate (R00190, EC 2.4.2.7). Catalysed by adenine phosphoribosyltransferase: AERYTH_09845.
* Adenosine <=> AMP. ATP + Adenosine <=> ADP + AMP (R00185, EC 2.7.1.20). Catalysed by adenosine kinase: AERYTH_10760.
* Adenosine <=> Adenine. Adenosine + Orthophosphate <=> Adenine + alpha-D-Ribose 1-phosphate (R01561, EC 2.4.2.1). Catalysed by purine-nucleoside phosphorylase: AERYTH_12595; purine-nucleoside/S-methyl-5'-thioadenosine phosphorylase / adenosine deaminase: AERYTH_10535.
* Xanthine => Xanthosine 5'-phosphate. Xanthosine 5'-phosphate + Diphosphate <=> Xanthine + 5-Phospho-alpha-D-ribose 1-diphosphate (R02142, EC 2.4.2.8). Catalysed by hypoxanthine phosphoribosyltransferase: AERYTH_02835.
* Xanthosine 5'-phosphate => Xanthosine. Xanthosine 5'-phosphate + H2O <=> Xanthosine + Orthophosphate (R02719, EC 3.1.3.5). Catalysed by 5'-nucleotidase: AERYTH_12465.
* Xanthosine <=> Xanthine. Xanthosine + Orthophosphate <=> Xanthine + alpha-D-Ribose 1-phosphate (R02297, EC 2.4.2.1). Catalysed by purine-nucleoside phosphorylase: AERYTH_12595.
* (S)-Allantoin <=> (R)(-)-Allantoin (R03925, EC 5.1.99.3). Catalysed by allantoin racemase: AERYTH_01870.
* Allantoate => (S)-Ureidoglycine. Allantoate + H2O <=> (S)-Ureidoglycine + Ammonia + CO2 (R02423, EC 3.5.3.9). Catalysed by allantoate deiminase: AERYTH_00585.
* (S)-Ureidoglycine => Glycine + Oxalureate. (S)-Ureidoglycine + Glyoxylate <=> Glycine + Oxalureate (R10908, EC 2.6.1.112). Catalysed by (S)-ureidoglycine---glyoxylate transaminase: AERYTH_00580.
* ADP => P1,P4-Bis(5'-adenosyl)tetraphosphate. ADP + ATP <=> Orthophosphate + P1,P4-Bis(5'-adenosyl)tetraphosphate (R00126, EC 2.7.7.53). Catalysed by ATP adenylyltransferase: AERYTH_09915.
* ATP => 3',5'-Cyclic AMP. ATP <=> 3',5'-Cyclic AMP + Diphosphate (R00089, EC 4.6.1.1). Catalysed by adenylate cyclase: AERYTH_16750, AERYTH_04935.
* GMP => IMP. IMP + Ammonia + NADP+ <=> GMP + NADPH + H+ (R01134, EC 1.7.1.7). Catalysed by GMP reductase: AERYTH_14090.
* Guanine => GMP. GMP + Diphosphate <=> Guanine + 5-Phospho-alpha-D-ribose 1-diphosphate (R01229, EC 2.4.2.8). Catalysed by hypoxanthine phosphoribosyltransferase: AERYTH_02835.
* dGTP => dGMP. dGTP + H2O <=> dGMP + Diphosphate (R01855, EC 3.6.1.-). Catalysed by XTP/dITP diphosphohydrolase: AERYTH_05580.
* dGMP <=> Deoxyguanosine. dGMP + H2O <=> Deoxyguanosine + Orthophosphate (R01968, EC 3.1.3.5). Catalysed by 5'-nucleotidase: AERYTH_12465.
* dGMP <=> dGDP. ATP + dGMP <=> ADP + dGDP (R02090, EC 2.7.4.8). Catalysed by guanylate kinase: AERYTH_09620.
* N6-Succino-2-amino-2'-deoxyadenylate => dZMP. N6-Succino-2-amino-2'-deoxyadenylate <=> dZMP + Fumarate (R12851, EC 4.3.2.2). Catalysed by adenylosuccinate lyase: AERYTH_03710.
* dZMP => dZDP. dZMP + ATP <=> dZDP + ADP (R12852, EC 2.7.4.8). Catalysed by guanylate kinase: AERYTH_09620.
* dZDP => dZTP. dZDP + ATP <=> dZTP + ADP (R12853, EC 2.7.4.6). Catalysed by nucleoside-diphosphate kinase: AERYTH_12030.
* Deoxyguanosine <=> Guanine. Deoxyguanosine + Orthophosphate <=> Guanine + 2-Deoxy-D-ribose 1-phosphate (R01969, EC 2.4.2.1). Catalysed by purine-nucleoside phosphorylase: AERYTH_12595.
* dGTP => Deoxyguanosine. dGTP + H2O <=> Deoxyguanosine + Triphosphate (R01856, EC 3.1.5.1). Catalysed by dGTPase: AERYTH_11255.
* GTP => Guanosine 3'-diphosphate 5'-triphosphate. ATP + GTP <=> AMP + Guanosine 3'-diphosphate 5'-triphosphate (R00429, EC 2.7.6.5). Catalysed by GTP diphosphokinase / guanosine-3',5'-bis(diphosphate) 3'-diphosphatase: AERYTH_09840; GTP pyrophosphokinase: AERYTH_09345.
* Guanosine 3'-diphosphate 5'-triphosphate <=> Guanosine 3',5'-bis(diphosphate). Guanosine 3'-diphosphate 5'-triphosphate + H2O <=> Guanosine 3',5'-bis(diphosphate) + Orthophosphate (R03409, EC 3.6.1.11, 3.6.1.40). Catalysed by exopolyphosphatase / guanosine-5'-triphosphate,3'-diphosphate pyrophosphatase: AERYTH_03045, AERYTH_13145.
* Guanosine 3',5'-bis(diphosphate) <=> GDP. Guanosine 3',5'-bis(diphosphate) + H2O <=> GDP + Diphosphate (R00336, EC 3.1.7.2). Catalysed by GTP diphosphokinase / guanosine-3',5'-bis(diphosphate) 3'-diphosphatase: AERYTH_09840.
* GTP => 3',5'-Cyclic GMP. GTP <=> 3',5'-Cyclic GMP + Diphosphate (R00434, EC 4.6.1.1). Catalysed by adenylate cyclase: AERYTH_16750, AERYTH_04935.
* IDP <=> ITP. ATP + IDP <=> ADP + ITP (R00722, EC 2.7.4.6). Catalysed by nucleoside-diphosphate kinase: AERYTH_12030.
* ITP => IMP. ITP + H2O <=> IMP + Diphosphate (R00720, EC 3.6.1.66). Catalysed by XTP/dITP diphosphohydrolase: AERYTH_05580.
* XTP => Xanthosine 5'-phosphate. XTP + H2O <=> Xanthosine 5'-phosphate + Diphosphate (R02720, EC 3.6.1.66). Catalysed by XTP/dITP diphosphohydrolase: AERYTH_05580.
* dIDP <=> dITP. ATP + dIDP <=> ADP + dITP (R03530, EC 2.7.4.6). Catalysed by nucleoside-diphosphate kinase: AERYTH_12030.
* dITP => 2'-Deoxyinosine 5'-phosphate. dITP + H2O <=> 2'-Deoxyinosine 5'-phosphate + Diphosphate (R03531, EC 3.6.1.66). Catalysed by XTP/dITP diphosphohydrolase: AERYTH_05580.
* Sulfate => Adenylyl sulfate. ATP + Sulfate <=> Diphosphate + Adenylyl sulfate (R00529, EC 2.7.7.4). Catalysed by sulfate adenylyltransferase subunit 1: AERYTH_08705; sulfate adenylyltransferase subunit 2: AERYTH_08720.
* Adenylyl sulfate => P1,P4-Bis(5'-adenosyl)tetraphosphate. Adenylyl sulfate + ATP <=> Sulfate + P1,P4-Bis(5'-adenosyl)tetraphosphate (R01618, EC 2.7.7.53). Catalysed by ATP adenylyltransferase: AERYTH_09915.

The pathway described above: Purine metabolism - Aeromicrobium erythreum
KEGG pathway aer00230
Class: Metabolism > Nucleotide metabolism

## Modules complete in this genome
* De novo purine biosynthesis, PRPP + glutamine => IMP (M00048)
* Adenine ribonucleotide biosynthesis, IMP => ADP,ATP (M00049)
* Guanine ribonucleotide biosynthesis, IMP => GDP,GTP (M00050)
* Deoxyribonucleotide biosynthesis, ADP/GDP/CDP/UDP => dATP/dGTP/dCTP/dUTP (M00053)
* PRPP biosynthesis, ribose-5P => PRPP (M00005)
